MapMan bin: Phytohormone action > auxin > transport > polar auxin transport system > auxin transporter (PIN)
Species: Lotus japonicus
Database: MapMan bin assignment (MapMan store resource 543)
Identifier: 11.2.4.1.1
Parent bin: Phytohormone action > auxin > transport > polar auxin transport system

Genes assigned to this bin (10):
lotjagi4g1v0307500 lotjagi4g1v0078400 lotjagi2g1v0256600 lotjagi2g1v0196800 lotjagi1g1v0168600 lotjagi1g1v0661500 lotjagi2g1v0062600 lotjagi1g1v0484100 lotjagi4g1v0464500 lotjagi1g1v0498200
